Organism: Rattus norvegicus (translated from human by orthology)
Evidence: text mining, prediction, high-throughput screens or automatic expansion of pathway diagrams; not curated as such by hand

Text-mined or predicted regulation:
- Transcription factors without a cited paper, each regulates transcription of [this gene product]: A0A8I5ZMQ8, Foxa1, Gata3, Prdm14 [PAZAR, DoRothEA confidence D]

Target: A6IG69
Identifier: A6IG69